One subsystem of 2797506.3 (emmamglass/ProbioticsAndWomensHealth), a genome-scale metabolic model of Enterobacter dykesii: 3 reactions and 5 genes.
The model file names no subsystems; reactions are grouped by the subsystem or pathway that their identifiers have in BiGG, VMH, KEGG or MetaCyc, so a group may be only a fragment of its pathway.
Identifiers like eau:DI57_19545 are KEGG genes, often of other species, which seem to stand in for this genome's matching genes.

1. R08911, EC 5.1.3.-
   Butirosin B <-> Butirosin A  (cytosol)
   Genes: ag:BAE07069

2. FMNH2:NAD+ oxidoreductase, EC 1.5.1.-, 1.5.1.29, 1.5.1.39
   NAD + FMNH2 <-> NADH + FMN + H+  (cytosol)
   Genes: eau:DI57_19545 or ag:BAE07058 or enx:NI40_002860

3. FMN reductase, EC 1.5.1.-, 1.5.1.29, 1.5.1.38
   NADPH + FMN + H+ <-> NADP + FMNH2  (cytosol)
   Genes: ag:BAE07058 or ecls:LI67_008810

Subsystem: Butirosin and neomycin biosynthesis